Pathway: Carbon fixation in photosynthetic organisms - Caenibius sp. WL
KEGG pathway caen00710
Organism: Caenibius sp. WL (Prokaryotes > Bacteria > Alphaproteobacteria > Caenibius)
Derived from the reference map by orthology, which does not show that the pathway is active here.
Only part of this genome's gene assignments is listed here.
Class: Metabolism > Energy metabolism

## CAM (Crassulacean acid metabolism), dark (module M00168, complete in this genome)
Step 1: Phosphoenolpyruvate + CO2 => Oxaloacetate. Orthophosphate + Oxaloacetate <=> H2O + Phosphoenolpyruvate + CO2 (R00345, EC 4.1.1.31). Catalysed by phosphoenolpyruvate carboxylase: K5X80_15765.
Step 2: Oxaloacetate => (S)-Malate. (S)-Malate + NAD+ <=> Oxaloacetate + NADH + H+ (R00342, EC 1.1.1.37). Catalysed by malate dehydrogenase: mdh (K5X80_08315).

## CAM (Crassulacean acid metabolism), light (module M00169, complete in this genome)
Step 1: (S)-Malate <=> Pyruvate + CO2. (S)-Malate + NADP+ <=> Pyruvate + CO2 + NADPH + H+ (R00216, EC 1.1.1.40). Catalysed by malate dehydrogenase (oxaloacetate-decarboxylating)(NADP+): K5X80_00310, K5X80_00780.
Step 2: Pyruvate => Phosphoenolpyruvate. ATP + Pyruvate + Orthophosphate <=> AMP + Phosphoenolpyruvate + Diphosphate (R00206, EC 2.7.9.1). Catalysed by pyruvate, orthophosphate dikinase: ppdK (K5X80_10525).

## Reductive pentose phosphate cycle (Calvin cycle) (module M00165, partly present)
Step 1: CO2 + D-Ribulose 1,5-bisphosphate => 3-Phospho-D-glycerate. Reaction R00024.
Step 2: 3-Phospho-D-glycerate => 3-Phospho-D-glyceroyl phosphate. ATP + 3-Phospho-D-glycerate <=> ADP + 3-Phospho-D-glyceroyl phosphate (R01512, EC 2.7.2.3). Catalysed by phosphoglycerate kinase: K5X80_11190.
Step 3: 3-Phospho-D-glyceroyl phosphate => D-Glyceraldehyde 3-phosphate. D-Glyceraldehyde 3-phosphate + Orthophosphate + NAD+ <=> 3-Phospho-D-glyceroyl phosphate + NADH + H+ (R01061, EC 1.2.1.12). Catalysed by glyceraldehyde 3-phosphate dehydrogenase (phosphorylating): gap (K5X80_11195).
Step 4: D-Glyceraldehyde 3-phosphate <=> Glycerone phosphate (R01015, EC 5.3.1.1). Catalysed by triosephosphate isomerase (TIM): tpiA (K5X80_09845).
Step 5: D-Glyceraldehyde 3-phosphate + Glycerone phosphate => D-Fructose 1,6-bisphosphate. D-Fructose 1,6-bisphosphate <=> Glycerone phosphate + D-Glyceraldehyde 3-phosphate (R01068, EC 4.1.2.13). Catalysed by fructose-bisphosphate aldolase, class I: K5X80_11180.
Step 6: D-Fructose 1,6-bisphosphate => D-Fructose 6-phosphate. D-Fructose 1,6-bisphosphate + H2O <=> D-Fructose 6-phosphate + Orthophosphate (R00762, EC 3.1.3.11). Catalysed by fructose-1,6-bisphosphatase II / sedoheptulose-1,7-bisphosphatase: glpX (K5X80_01790).
Step 7: D-Fructose 6-phosphate + D-Glyceraldehyde 3-phosphate <=> D-Erythrose 4-phosphate + D-Xylulose 5-phosphate (R01067, EC 2.2.1.1). Catalysed by transketolase: tkt (K5X80_11200).
Step 8: D-Erythrose 4-phosphate + Glycerone phosphate => Sedoheptulose 1,7-bisphosphate. Sedoheptulose 1,7-bisphosphate <=> Glycerone phosphate + D-Erythrose 4-phosphate (R01829, EC 4.1.2.13). Catalysed by fructose-bisphosphate aldolase, class I: K5X80_11180.
Step 9: From the product of step 7: D-Erythrose 4-phosphate + D-Fructose 6-phosphate => Sedoheptulose 7-phosphate + D-Glyceraldehyde 3-phosphate. Sedoheptulose 7-phosphate + D-Glyceraldehyde 3-phosphate <=> D-Erythrose 4-phosphate + D-Fructose 6-phosphate (R08575, EC 2.2.1.2). Catalysed by transaldolase: fsa (K5X80_07740).
Step 10: From the product of step 8: Sedoheptulose 1,7-bisphosphate => Sedoheptulose 7-phosphate. Sedoheptulose 1,7-bisphosphate + H2O <=> Sedoheptulose 7-phosphate + Orthophosphate (R01845, EC 3.1.3.11, 3.1.3.37). Catalysed by fructose-1,6-bisphosphatase II / sedoheptulose-1,7-bisphosphatase: glpX.
Step 11: Sedoheptulose 7-phosphate + D-Glyceraldehyde 3-phosphate <=> D-Ribose 5-phosphate + D-Xylulose 5-phosphate (R01641, EC 2.2.1.1). Catalysed by transketolase: tkt.
Step 12: D-Ribose 5-phosphate <=> D-Ribulose 5-phosphate (R01056, EC 5.3.1.6). Catalysed by ribose 5-phosphate isomerase B: rpiB (K5X80_10820).
Step 13: From the product of step 11: D-Xylulose 5-phosphate => D-Ribulose 5-phosphate. D-Ribulose 5-phosphate <=> D-Xylulose 5-phosphate (R01529, EC 5.1.3.1). Catalysed by ribulose-phosphate 3-epimerase: rpe (K5X80_02880).
Step 14: D-Ribulose 5-phosphate => D-Ribulose 1,5-bisphosphate. Reaction R01523.

## Further reactions
  Oxaloacetate => Phosphoenolpyruvate. ATP + Oxaloacetate <=> ADP + Phosphoenolpyruvate + CO2 (R00341, EC 4.1.1.49). Catalysed by phosphoenolpyruvate carboxykinase (ATP): K5X80_07515.

## Modules complete in this genome
  CAM (Crassulacean acid metabolism), dark (M00168)
  CAM (Crassulacean acid metabolism), light (M00169)
